beta-Lactam resistance - Mycolicibacterium helvum
KEGG pathway mhev01501
Organism: Mycolicibacterium helvum (Prokaryotes > Bacteria > Actinomycetota > Mycolicibacterium)
Genes are placed on KEGG's reference pathway by orthology. The organism may not use every step.
Class: Human Diseases > Drug resistance: antimicrobial

Interactions and regulation (reference wiring, genes placed by orthology)
* MHEL_18670 [nagZ] indirectly inhibits blaI_2.
* blaI_2 represses expression of MHEL_44950 [penP].
* MHEL_44950 [penP] inhibits beta-Lactam antibiotics.
* beta-Lactam antibiotics inhibits pbpB.
* beta-Lactam antibiotics activates MHEL_53340 [blaR1].
* MHEL_53340 [blaR1] inhibits blaI_2.

Genes
* MHEL_18670: glycosyl hydrolase [K01207; EC 3.2.1.52]
* MHEL_53340: integral membrane protein [K02172]
* blaI_2 (MHEL_53330): transcriptional regulator BlaI [K02171]
* MHEL_44950: beta-lactamase [K17836; EC 3.5.2.6]
* pbpB (MHEL_58440): penicillin-binding protein PbpB [K03587; EC 3.4.16.4]

Modules complete in this genome
* beta-Lactam resistance, Bla system (M00627)
